Triacylglycerol biosynthesis in Nonomuraea montanisoli

Class: Glycerolipid metabolism. Proteins placed by automatic annotation (unreviewed entries).

Member: diacylglycerol O-acyltransferase (EC 2.3.1.20). Genes: HTZ77_41380 (A0A7Y6IGF2), HTZ77_40740 (A0A7Y6IHF6)
  an acyl-CoA + a 1,2-diacyl-sn-glycerol = a triacyl-sn-glycerol + CoA [RHEA:10868]
